A KEGG organism pathway
Organism: Pelagibacterium flavum (Prokaryotes > Bacteria > Alphaproteobacteria > Pelagibacterium)
Genes are placed on KEGG's reference pathway by orthology. The organism may not use every step.

Reaction sequence 1 (genes listed for only part of it)
Step 1: 5-Phospho-alpha-D-ribose 1-diphosphate <=> 1-(5-Phospho-D-ribosyl)-ATP. 1-(5-Phospho-D-ribosyl)-ATP + Diphosphate <=> ATP + 5-Phospho-alpha-D-ribose 1-diphosphate (R01071, EC 2.4.2.17). Catalysed by ATP phosphoribosyltransferase: hisG (OF122_16110); ATP phosphoribosyltransferase regulatory subunit: OF122_16115.
Step 2: 1-(5-Phospho-D-ribosyl)-ATP => Phosphoribosyl-AMP. 1-(5-Phospho-D-ribosyl)-ATP + H2O <=> Phosphoribosyl-AMP + Diphosphate (R04035, EC 3.6.1.31). Catalysed by phosphoribosyl-ATP pyrophosphohydrolase: OF122_00480.
Step 3: Phosphoribosyl-AMP => 5-(5-Phospho-D-ribosylaminoformimino)-1-(5-phosphoribosyl)-imidazole-4-carboxamide. Phosphoribosyl-AMP + H2O <=> 5-(5-Phospho-D-ribosylaminoformimino)-1-(5-phosphoribosyl)-imidazole-4-carboxamide (R04037, EC 3.5.4.19). Catalysed by phosphoribosyl-AMP cyclohydrolase: hisI (OF122_08820).
Step 4: 5-(5-Phospho-D-ribosylaminoformimino)-1-(5-phosphoribosyl)-imidazole-4-carboxamide <=> N-(5'-Phospho-D-1'-ribulosylformimino)-5-amino-1-(5''-phospho-D-ribosyl)-4-imidazolecarboxamide (R04640, EC 5.3.1.16). Catalysed by phosphoribosylformimino-5-aminoimidazole carboxamide ribotide isomerase: hisA (OF122_00490).
Step 5: N-(5'-Phospho-D-1'-ribulosylformimino)-5-amino-1-(5''-phospho-D-ribosyl)-4-imidazolecarboxamide => D-erythro-1-(Imidazol-4-yl)glycerol 3-phosphate. N-(5'-Phospho-D-1'-ribulosylformimino)-5-amino-1-(5''-phospho-D-ribosyl)-4-imidazolecarboxamide + L-Glutamine <=> D-erythro-1-(Imidazol-4-yl)glycerol 3-phosphate + 1-(5'-Phosphoribosyl)-5-amino-4-imidazolecarboxamide + L-Glutamate (R04558, EC 4.3.2.10). Catalysed by imidazole glycerol-phosphate synthase subunit HisF: hisF (OF122_00485); imidazole glycerol-phosphate synthase subunit HisH: hisH (OF122_00500).
Step 6: D-erythro-1-(Imidazol-4-yl)glycerol 3-phosphate => 3-(Imidazol-4-yl)-2-oxopropyl phosphate. D-erythro-1-(Imidazol-4-yl)glycerol 3-phosphate <=> 3-(Imidazol-4-yl)-2-oxopropyl phosphate + H2O (R03457, EC 4.2.1.19). Catalysed by imidazoleglycerol-phosphate dehydratase: hisB (OF122_00510).
Step 7: 3-(Imidazol-4-yl)-2-oxopropyl phosphate <=> L-Histidinol phosphate. L-Histidinol phosphate + 2-Oxoglutarate <=> 3-(Imidazol-4-yl)-2-oxopropyl phosphate + L-Glutamate (R03243, EC 2.6.1.9). Catalysed by histidinol-phosphate aminotransferase: OF122_02520, hisC (OF122_03085).
Step 8: L-Histidinol phosphate => L-Histidinol. Reaction R03013. No gene is listed for this step.
Step 9: L-Histidinol => L-Histidinal. L-Histidinol + NAD+ <=> L-Histidinal + NADH + H+ (R03012, EC 1.1.1.23). Catalysed by histidinol dehydrogenase: hisD (OF122_16350).
Step 10: L-Histidinal => L-Histidine. L-Histidinal + H2O + NAD+ <=> L-Histidine + NADH + H+ (R01163, EC 1.1.1.23). Catalysed by histidinol dehydrogenase: hisD.

Further reactions
- Imidazole-4-acetaldehyde => Imidazole-4-acetate. Imidazole-4-acetaldehyde + NAD+ + H2O <=> Imidazole-4-acetate + NADH + H+ (R04065, EC 1.2.1.3). Catalysed by aldehyde dehydrogenase (NAD+): OF122_17685.

Name of this pathway: Histidine metabolism - Pelagibacterium flavum
KEGG pathway pem00340
Class: Metabolism > Amino acid metabolism
